Pathway: Phosphonate and phosphinate metabolism - Solanum verrucosum
KEGG pathway sver00440
Organism: Solanum verrucosum (Eukaryotes > Plants > Eudicots > Nightshade family)
Genes are placed on KEGG's reference pathway by orthology. The organism may not use every step.
Only part of this genome's gene assignments is listed here.
Class: Metabolism > Metabolism of other amino acids

Reactions
  CMP-2-aminoethylphosphonate => Diacylglyceryl-2-aminoethylphosphonate. CMP-2-aminoethylphosphonate + 1,2-Diacyl-sn-glycerol <=> CMP + Diacylglyceryl-2-aminoethylphosphonate (R04920, EC 2.7.8.1). Catalysed by ethanolaminephosphotransferase: 125829784.
